# Vitamin B6 metabolism - Achromobacter ruhlandii SCCH3:ACH 33-1365
KEGG pathway aruh00750
Organism: Achromobacter ruhlandii SCCH3:ACH 33-1365
The steps and any description are KEGG's general ones. This genome's genes are matched to them by orthology.
Only part of this genome's gene assignments is listed here.
Class: Metabolism > Metabolism of cofactors and vitamins

Reactions
  2-Oxo-3-hydroxy-4-phosphobutanoate <=> O-Phospho-4-hydroxy-L-threonine. O-Phospho-4-hydroxy-L-threonine + 2-Oxoglutarate <=> 2-Oxo-3-hydroxy-4-phosphobutanoate + L-Glutamate (R05085, EC 2.6.1.52). Catalysed by phosphoserine aminotransferase: serC (AruCF_0952).
  O-Phospho-4-hydroxy-L-threonine => 2-Amino-3-oxo-4-phosphonooxybutyrate. O-Phospho-4-hydroxy-L-threonine + NAD+ <=> 2-Amino-3-oxo-4-phosphonooxybutyrate + NADH + H+ (R05681, EC 1.1.1.262). Catalysed by 4-hydroxythreonine-4-phosphate dehydrogenase: pdxA1 (AruCF_1066), AruCF_1404, pdxA2 (AruCF_3127).
  2-Amino-3-oxo-4-phosphonooxybutyrate => 3-Amino-2-oxopropyl phosphate. 2-Amino-3-oxo-4-phosphonooxybutyrate <=> 3-Amino-2-oxopropyl phosphate + CO2 (R07406, EC 1.1.1.262). Catalysed by 4-hydroxythreonine-4-phosphate dehydrogenase: pdxA1, AruCF_1404, pdxA2.
